L-tyrosine biosynthesis in Brochothrix thermosphacta

Class: Amino-acid biosynthesis. Proteins placed by automatic annotation (unreviewed entries).

Sub-pathway: (4-hydroxyphenyl)pyruvate from prephenate (NAD(+) route)
Step 1 of 1: prephenate dehydrogenase (EC 1.3.1.12). Genes: CNY62_09865 (A0A1D2LAR4)
  prephenate + NAD(+) = 3-(4-hydroxyphenyl)pyruvate + CO2 + NADH [RHEA:13869]
